MapMan bin: Protein biosynthesis > translation elongation > eEF1 aminoacyl-tRNA binding factor activity > eEF1B eEF1A-GDP-recycling complex
Species: Helianthus annuus
Database: MapMan bin assignment (PLAZA 5.0)
Identifier: 17.5.1.2
Parent bin: Protein biosynthesis > translation elongation > eEF1 aminoacyl-tRNA binding factor activity
Child terms with annotated genes: Protein biosynthesis > translation elongation > eEF1 aminoacyl-tRNA binding factor activity > eEF1B eEF1A-GDP-recycling complex > component eEF1B-beta/-delta (5); Protein biosynthesis > translation elongation > eEF1 aminoacyl-tRNA binding factor activity > eEF1B eEF1A-GDP-recycling complex > component eEF1B-gamma (5)

Protein biosynthesis > translation elongation > eEF1 aminoacyl-tRNA binding factor activity > eEF1B eEF1A-GDP-recycling complex > component eEF1B-beta/-delta (5):
HanXRQChr06g0164571, HanXRQChr06g0178731, HanXRQChr09g0273081, HanXRQChr13g0401491, HanXRQChr16g0497701

Protein biosynthesis > translation elongation > eEF1 aminoacyl-tRNA binding factor activity > eEF1B eEF1A-GDP-recycling complex > component eEF1B-gamma (5):
HanXRQChr03g0068021, HanXRQChr10g0299471, HanXRQChr10g0299441, HanXRQChr16g0516291, HanXRQChr16g0513601
